Phenylalanine metabolism - Kalymmatonema gypsitolerans
KEGG pathway scys00360
Organism: Kalymmatonema gypsitolerans (Prokaryotes > Bacteria > Cyanobacteriota > Kalymmatonema)
Derived from the reference map by orthology, which does not show that the pathway is active here.
Only part of this genome's gene assignments is listed here.
Class: Metabolism > Amino acid metabolism

[Reactions]
  (3S)-3-Hydroxyadipyl-CoA => 3-Oxoadipyl-CoA. (3S)-3-Hydroxyadipyl-CoA + NAD+ <=> 3-Oxoadipyl-CoA + NADH + H+ (R06941, EC 1.1.1.157). Catalysed by 3-hydroxybutyryl-CoA dehydrogenase: NIES4073_17860.
  Phenylpyruvate <=> L-Phenylalanine. L-Phenylalanine + 2-Oxoglutarate <=> Phenylpyruvate + L-Glutamate (R00694, EC 2.6.1.1, 2.6.1.9). Catalysed by aspartate aminotransferase: NIES4073_18360; histidinol-phosphate aminotransferase: NIES4073_69930, NIES4073_82580.
  Phenylpyruvate => 2-Hydroxyphenylacetate. Phenylpyruvate + Oxygen <=> 2-Hydroxyphenylacetate + CO2 (R01372, EC 1.13.11.27). Catalysed by 4-hydroxyphenylpyruvate dioxygenase: NIES4073_44480.
  2-Phenylacetamide => Phenylacetic acid. 2-Phenylacetamide + H2O <=> Phenylacetic acid + Ammonia (R02540, EC 3.5.1.4). Catalysed by amidase: NIES4073_28350, NIES4073_54080, NIES4073_70510.
  L-Phenylalanine => 2-Phenylacetamide. L-Phenylalanine + Oxygen <=> 2-Phenylacetamide + CO2 (R00698, EC 1.11.1.21). Catalysed by catalase-peroxidase: NIES4073_00760.
  L-Phenylalanine => Phenethylamine. L-Phenylalanine <=> Phenethylamine + CO2 (R00699, EC 4.1.1.28). Catalysed by aromatic-L-amino-acid/L-tryptophan decarboxylase: NIES4073_34080.
  Phenethylamine <=> Phenylacetaldehyde. Phenethylamine + Oxygen + H2O <=> Phenylacetaldehyde + Ammonia + Hydrogen peroxide (R02613, EC 1.4.3.4). Catalysed by monoamine oxidase: NIES4073_07240, NIES4073_15940, NIES4073_19640, NIES4073_28690, NIES4073_38070, NIES4073_52980, NIES4073_63920, NIES4073_76110.
